RNA processing > organelle machinery > RNA modification > C-to-U RNA editing > PPR-type RNA editing factor activities > RNA editing factor (DOT4)
Lotus japonicus, MapMan bin assignment (MapMan store resource 543)

Identifier: 16.6.2.2.4.59
Parent bin: RNA processing > organelle machinery > RNA modification > C-to-U RNA editing > PPR-type RNA editing factor activities

Genes assigned to this bin (1):
- lotjagi6g1v0320600
